Triacylglycerol biosynthesis in Actinomadura mexicana

Class: Glycerolipid metabolism. Proteins placed by automatic annotation (unreviewed entries).

Member: diacylglycerol O-acyltransferase (EC 2.3.1.20). Genes: SAMN06265355_101571 (A0A238UX31)
  an acyl-CoA + a 1,2-diacyl-sn-glycerol = a triacyl-sn-glycerol + CoA [RHEA:10868]
